Pathway: ABC transporters - Kosakonia oryzendophytica
KEGG pathway koo02010
Organism: Kosakonia oryzendophytica (Prokaryotes > Bacteria > Enterobacteria > Kosakonia)
Derived from the reference map by orthology, which does not show that the pathway is active here.
Only part of this genome's gene assignments is listed here.
Class: Environmental Information Processing > Membrane transport

## Interactions and regulation (reference wiring, genes placed by orthology)
- Key: -> activation, -| inhibition, => induced expression, =| repressed expression, --- binding, -+- dissociation, ..> indirect effect, -/- lost interaction, ... state change.
- Sulfate/Thiosulfate is linked to the complex of cysA + cysW + cysT (relation type not given)
- Orthophosphate is linked to the complex of pstB + pstA + pstC + pstS (relation type not given)
- Nitrate/Nitrite/Cyanate is linked to ntrB (relation type not given)
- L-Lysine/L-Arginine/L-Ornithine is linked to the complex of O9K67_12045 [argT] + hisP (relation type not given)
- L-Glutamine is linked to the complex of glnQ + glnP + glnH (relation type not given)
- Orthophosphoric monoester is linked to the complex of phnC + phnE + phnD (relation type not given)
- L-Histidine is linked to the complex of hisP + hisJ (relation type not given)
- L-Arginine is linked to the complex of artM + artJ (relation type not given)
- L-Glutamate/L-Aspartate is linked to the complex of O9K67_17465 [gltL] + O9K67_17455 [gltJ] + gltK + O9K67_17450 [gltI] (relation type not given)
- Spermidine/Putrescine is linked to the complex of potA + potB + potC + potD (relation type not given)
- Thiamine is linked to the complex of thiQ + thiP (relation type not given)
- Molybdate is linked to the complex of modF + modC + modB (relation type not given)
- L-Cystine is linked to O9K67_22910 [tcyA] (relation type not given)
- L-Amino acid is linked to O9K67_02565 [aapM] (relation type not given)
- Lipoprotein is linked to the complex of lolD + lolE/lolC (relation type not given)
- Putrescine is linked to the complex of potI + potG + potF + potH (relation type not given)
- Lipopolysaccharide is linked to the complex of lptB + lptG + lptF (relation type not given)
- Maltose/Maltodextrin is linked to the complex of malK + malG + malF + malE (relation type not given)
- Betaine/Choline/L-Proline is linked to the complex of O9K67_07275 [proW] + proX/choX (relation type not given)
- Betaine/Choline/L-Proline is linked to the complex of O9K67_03515 [opuBD] + O9K67_08345 [opuC] (relation type not given)
- Galactose oligosaccharide/Cyclomaltodextrin/Maltodextrin is linked to malK (relation type not given)
- L-Valine/L-Leucine/L-Isoleucine is linked to the complex of livH + O9K67_01735 [livK] (relation type not given)
- Mannitol/D-Sorbitol is linked to malK (relation type not given)
- D-Methionine is linked to the complex of metN/O9K67_19005 [metN] + O9K67_04450 [metI]/O9K67_19010 [metI] (relation type not given)
- Oligopeptide is linked to the complex of oppF + oppC + oppB (relation type not given)
- Dipeptide/Heme/5-Aminolevulinate is linked to the complex of dppF + dppD + dppC + dppB + O9K67_12235 [dppA] (relation type not given)
- alpha,alpha-Trehalose/Maltose is linked to malK (relation type not given)
- Glutathione is linked to the complex of gsiA + gsiD + gsiC + gsiB (relation type not given)
- Nickel(2+) is linked to the complex of nikE + nikD + nikC + nikA (relation type not given)
- Phospholipid is linked to the complex of mlaF + mlaE + mlaC + mlaD + mlaB (relation type not given)
- Vitamin B12 is linked to the complex of btuD + btuC + btuF (relation type not given)
- Coelichelin/Fe-enterobactin is linked to the complex of fepB + fepD + fepC + fepG (relation type not given)
- Fe(III)hydroxamate is linked to the complex of fhuD + fhuB + fhuC (relation type not given)
- Zinc cation is linked to the complex of znuC + znuB + znuA (relation type not given)
- L-Arabinose is linked to the complex of araG + araH (relation type not given)
- Methyl beta-D-galactoside is linked to the complex of mglA + mglB (relation type not given)
- D-Xylose is linked to the complex of gguB + xylF (relation type not given)
- AI-2/D-Ribose/D-Xylose is linked to the complex of rbsA + rbsB (relation type not given)
- D-Galactofuranose is linked to the complex of ytfQ + O9K67_22065 [ytfT] (relation type not given)
- Cobalt ion is linked to the complex of cbiM + O9K67_08900 [cbiO] (relation type not given)
- Nickel is linked to the complex of cbiM + O9K67_08900 [cbiO] (relation type not given)
- D-Rhamnose is linked to the complex of O9K67_24140 [rhaQ] + O9K67_24135 [rhaP] + rhaS (relation type not given)

## Genes
- livH (O9K67_01750): high-affinity branched-chain amino acid ABC transporter permease LivH [K01997]
- O9K67_01735: branched-chain amino acid ABC transporter substrate-binding protein [K01999]
- O9K67_07275: ABC transporter permease subunit [K02001]
- proX (O9K67_05450): glycine betaine/proline transport system substrate-binding protein [K02002]
- choX (O9K67_07295): glycine betaine/proline transport system substrate-binding protein [K02002]
- O9K67_08900: energy-coupling factor ABC transporter ATP-binding protein [K02006]
- cbiM (O9K67_08885): cobalt/nickel transport system permease protein [K02007]
- modC (O9K67_17020): molybdate transport system ATP-binding protein [K02017; EC 7.3.2.5]
- modB (O9K67_17025): molybdate transport system permease protein [K02018]
- pstB (O9K67_24540): phosphate transport system ATP-binding protein [K02036; EC 7.3.2.1]
- pstC (O9K67_24530): phosphate transport system permease protein [K02037]
- pstA (O9K67_24535): phosphate transport system permease protein [K02038]
- pstS (O9K67_24525): phosphate ABC transporter substrate-binding protein PstS [K02040]
- phnC (O9K67_05595): phosphonate transport system ATP-binding protein [K02041; EC 7.3.2.2]
- phnE (O9K67_05580): phosphonate transport system permease protein [K02042]
- phnE (O9K67_05585): phosphonate transport system permease protein [K02042]
- phnD (O9K67_05590): phosphonate transport system substrate-binding protein [K02044]
- cysA (O9K67_07025): sulfate/thiosulfate transport system ATP-binding protein [K02045; EC 7.3.2.3]
- cysT (O9K67_07015): sulfate/thiosulfate transport system permease protein [K02046]
- cysW (O9K67_07020): sulfate/thiosulfate transport system permease protein [K02047]
- thiQ (O9K67_20785): thiamine transport system ATP-binding protein [K02062; EC 7.6.2.15]
- thiP (O9K67_20780): thiamine transport system permease protein [K02063]
- mlaF (O9K67_02860): phospholipid/cholesterol/gamma-HCH transport system ATP-binding protein [K02065]
- mlaE (O9K67_02865): phospholipid/cholesterol/gamma-HCH transport system permease protein [K02066]
- mlaD (O9K67_02870): phospholipid/cholesterol/gamma-HCH transport system substrate-binding protein [K02067]
- O9K67_19005: ATP-binding cassette domain-containing protein [K02071]
- metN (O9K67_20175): methionine ABC transporter ATP-binding protein MetN [K02071]
- O9K67_04450: ABC transporter permease [K02072]
- O9K67_19010: ABC transporter permease [K02072]
- O9K67_22910: amino acid ABC transporter substrate-binding protein [K02424]
- macB (O9K67_16265): macrolide transport system ATP-binding/permease protein [K05685; EC 7.6.2.-]
- modF (O9K67_17045): molybdate transport system ATP-binding protein [K05776]
- O9K67_08345: ABC transporter substrate-binding protein [K05845]
- O9K67_03515: ABC transporter permease [K05846]
- btuC (O9K67_14400): vitamin B12 transport system permease protein [K06073]
- btuD (O9K67_14390): vitamin B12 transport system ATP-binding protein [K06074; EC 7.6.2.8]
- rbsD (O9K67_24400): D-ribose pyranase [K06726; EC 5.4.99.62]
- btuF (O9K67_20375): vitamin B12 transport system substrate-binding protein [K06858]
- lptB (O9K67_02830): lipopolysaccharide export system ATP-binding protein [K06861; EC 7.5.2.5]
- lptF (O9K67_21835): lipopolysaccharide export system permease protein [K07091]
- mlaB (O9K67_02880): phospholipid transport system transporter-binding protein [K07122]
- mlaC (O9K67_02875): phospholipid transport system substrate-binding protein [K07323]
- lolE (O9K67_14955): lipoprotein-releasing system permease protein [K09808]
- lolC (O9K67_14965): lipoprotein-releasing system permease protein [K09808]
- lolD (O9K67_14960): lipoprotein-releasing system ATP-binding protein [K09810; EC 7.6.2.-]
- ftsX (O9K67_01720): cell division transport system permease protein [K09811]
- ftsE (O9K67_01715): cell division transport system ATP-binding protein [K09812]
- znuA (O9K67_10350): zinc transport system substrate-binding protein [K09815]
- znuB (O9K67_10340): zinc transport system permease protein [K09816]
- znuC (O9K67_10345): zinc transport system ATP-binding protein [K09817; EC 7.2.2.20]
- O9K67_02565: amino acid ABC transporter permease [K09971]
- artJ (O9K67_16365): arginine transport system substrate-binding protein [K09996]
- artJ (O9K67_16350): arginine transport system substrate-binding protein [K09997]
- artM (O9K67_16360): arginine transport system permease protein [K09998]
- O9K67_17450: amino acid ABC transporter substrate-binding protein [K10001]
- gltK (O9K67_17460): glutamate/aspartate ABC transporter permease GltK [K10002]
- O9K67_17455: amino acid ABC transporter permease [K10003]
- O9K67_17465: amino acid ABC transporter ATP-binding protein [K10004; EC 7.4.2.1]
- O9K67_12045: ABC transporter substrate-binding protein [K10013]
- hisJ (O9K67_07630): histidine transport system substrate-binding protein [K10014]
- hisP (O9K67_07645): histidine transport system ATP-binding protein [K10017; EC 7.4.2.1]
- glnH (O9K67_16780): glutamine transport system substrate-binding protein [K10036]
- glnP (O9K67_16785): glutamine transport system permease protein [K10037]
- glnQ (O9K67_16790): glutamine transport system ATP-binding protein [K10038; EC 7.4.2.1]
- malE (O9K67_23045): maltose/maltodextrin transport system substrate-binding protein [K10108]
- malF (O9K67_23050): maltose/maltodextrin transport system permease protein [K10109]
- malG (O9K67_23055): maltose/maltodextrin transport system permease protein [K10110]
- malK (O9K67_23040): multiple sugar transport system ATP-binding protein [K10111; EC 7.5.2.-]
- rbsB (O9K67_24385): ribose ABC transporter substrate-binding protein RbsB [K10439]
- rbsA (O9K67_24395): ribose ABC transporter ATP-binding protein RbsA [K10441; EC 7.5.2.7]
- araH (O9K67_09880): L-arabinose transport system permease protein [K10538]
- araG (O9K67_09875): L-arabinose transport system ATP-binding protein [K10539; EC 7.5.2.12]
- mglB (O9K67_08225): methyl-galactoside transport system substrate-binding protein [K10540]
- mglA (O9K67_08230): methyl-galactoside transport system ATP-binding protein [K10542; EC 7.5.2.11]
- xylF (O9K67_00810): D-xylose transport system substrate-binding protein [K10543]
- gguB (O9K67_00800): D-xylose transport system permease protein [K10544]
- rhaS (O9K67_24125): rhamnose transport system substrate-binding protein [K10559]
- O9K67_24135: ABC transporter permease [K10560]
- O9K67_24140: ABC transporter permease [K10561]
- oppF (O9K67_11495): oligopeptide transport system ATP-binding protein [K10823]
- nikE (O9K67_01480): nickel transport system ATP-binding protein [K10824; EC 7.2.2.11]
- fhuC (O9K67_20410): ferric hydroxamate transport system ATP-binding protein [K10829; EC 7.2.2.16]
- potD (O9K67_14940): spermidine/putrescine transport system substrate-binding protein [K11069]
- potC (O9K67_14935): spermidine/putrescine transport system permease protein [K11070]
- potB (O9K67_14920): spermidine/putrescine transport system permease protein [K11071]
- potA (O9K67_14915): spermidine/putrescine transport system ATP-binding protein [K11072; EC 7.6.2.11]
- potF (O9K67_16405): putrescine transport system substrate-binding protein [K11073]
- potI (O9K67_16390): putrescine transport system permease protein [K11074]
- potH (O9K67_16395): putrescine transport system permease protein [K11075]
- potG (O9K67_16400): putrescine transport system ATP-binding protein [K11076; EC 7.6.2.16]
- msbA (O9K67_16105): ATP-binding cassette, subfamily B, bacterial MsbA [K11085; EC 7.5.2.6]
- lptG (O9K67_21830): lipopolysaccharide export system permease protein [K11720]
- O9K67_12235: ABC transporter substrate-binding protein [K12368]
- dppB (O9K67_00955): dipeptide transport system permease protein [K12369]
- dppC (O9K67_00960): dipeptide transport system permease protein [K12370]
- dppD (O9K67_00965): dipeptide transport system ATP-binding protein [K12371]
- dppF (O9K67_00970): dipeptide transport system ATP-binding protein [K12372]
- gsiB (O9K67_16640): glutathione transport system substrate-binding protein [K13889]
- gsiC (O9K67_16635): glutathione transport system permease protein [K13890]
- gsiD (O9K67_16630): glutathione transport system permease protein [K13891]
- gsiA (O9K67_16645): glutathione transport system ATP-binding protein [K13892]
- O9K67_08085: microcin C ABC transporter permease YejB [K13894]
- yejF (O9K67_08075): microcin C transport system ATP-binding protein [K13896]
- ntrB (O9K67_05070): nitrate/nitrite transport system permease protein [K15577]
- oppB (O9K67_11480): oligopeptide transport system permease protein [K15581]
- oppC (O9K67_11485): oligopeptide transport system permease protein [K15582]
- nikA (O9K67_01500): nickel transport system substrate-binding protein [K15584]
- nikC (O9K67_01490): nickel transport system permease protein [K15586]
- nikD (O9K67_01485): nickel transport system ATP-binding protein [K15587; EC 7.2.2.11]
- cydC (O9K67_16215): ATP-binding cassette, subfamily C, bacterial CydC [K16012]
- cydD (O9K67_16210): ATP-binding cassette, subfamily C, bacterial CydD [K16013]
- O9K67_19155: SmdA family multidrug ABC transporter permease/ATP-binding protein [K18889]
- sapA (O9K67_11740): cationic peptide transport system substrate-binding protein [K19226]
- sapB (O9K67_11735): cationic peptide transport system permease protein [K19227]
- sapC (O9K67_11730): cationic peptide transport system permease protein [K19228]
- sapD (O9K67_11725): cationic peptide transport system ATP-binding protein [K19229]
- sapF (O9K67_11720): cationic peptide transport system ATP-binding protein [K19230]
- fepB (O9K67_18200): ferric enterobactin transport system substrate-binding protein [K23185]
- fepD (O9K67_18210): iron-siderophore transport system permease protein [K23186]
- fepG (O9K67_18215): iron-siderophore transport system permease protein [K23187]
- fepC (O9K67_18220): iron-siderophore transport system ATP-binding protein [K23188; EC 7.2.2.17, 7.2.2.-]
- fhuD (O9K67_20405): ferric hydroxamate transport system substrate-binding protein [K23227]
- fhuB (O9K67_20400): ferric hydroxamate transport system permease protein [K23228]
- ytfQ (O9K67_22075): galactofuranose transport system substrate-binding protein [K23508]
- O9K67_22065: ABC transporter permease [K23509]
